A KEGG organism pathway
Organism: Vibrio rotiferianus (Prokaryotes > Bacteria > other Gammaproteobacteria > Vibrio)
Derived from the reference map by orthology, which does not show that the pathway is active here.

[Reactions]
* L-Aspartate => 4-Phospho-L-aspartate. ATP + L-Aspartate <=> ADP + 4-Phospho-L-aspartate (R00480, EC 2.7.2.4). Catalysed by aspartate kinase: BSZ04_09815, BSZ04_10730, BSZ04_15285; bifunctional aspartokinase / homoserine dehydrogenase 1: BSZ04_21020; bifunctional aspartokinase / homoserine dehydrogenase 2: BSZ04_09540.
* Sulfate => Adenylyl sulfate. ATP + Sulfate <=> Diphosphate + Adenylyl sulfate (R00529, EC 2.7.7.4). Catalysed by sulfate adenylyltransferase subunit 1: BSZ04_21785; sulfate adenylyltransferase subunit 2: BSZ04_21790.
* Pyruvate + L-Aspartate 4-semialdehyde => (2S,4S)-4-Hydroxy-2,3,4,5-tetrahydrodipicolinate. L-Aspartate 4-semialdehyde + Pyruvate <=> (2S,4S)-4-Hydroxy-2,3,4,5-tetrahydrodipicolinate + H2O (R10147, EC 4.3.3.7). Catalysed by 4-hydroxy-tetrahydrodipicolinate synthase: BSZ04_12150.
* (2S,4S)-4-Hydroxy-2,3,4,5-tetrahydrodipicolinate => 2,3,4,5-Tetrahydrodipicolinate. 2,3,4,5-Tetrahydrodipicolinate + NAD+ + H2O <=> (2S,4S)-4-Hydroxy-2,3,4,5-tetrahydrodipicolinate + NADH + H+ (R04198, EC 1.17.1.8). Catalysed by 4-hydroxy-tetrahydrodipicolinate reductase: BSZ04_21140.
* (2S,4S)-4-Hydroxy-2,3,4,5-tetrahydrodipicolinate => 2,3,4,5-Tetrahydrodipicolinate. 2,3,4,5-Tetrahydrodipicolinate + NADP+ + H2O <=> (2S,4S)-4-Hydroxy-2,3,4,5-tetrahydrodipicolinate + NADPH + H+ (R04199, EC 1.17.1.8). Catalysed by 4-hydroxy-tetrahydrodipicolinate reductase: BSZ04_21140.

[Other genes on the map]
* BSZ04_12560: aspartate-semialdehyde dehydrogenase [K00133; EC 1.2.1.11]
* BSZ04_12835: aspartate-semialdehyde dehydrogenase [K00133; EC 1.2.1.11]

This pathway is Monobactam biosynthesis - Vibrio rotiferianus.
KEGG pathway vro00261
Class: Metabolism > Biosynthesis of other secondary metabolites
